Pyrimidine biosynthesis in Marisediminicola antarctica ZS314

Genome GCF_009930795.1 (Actinomycetota); 9 of 10 orthologous groups present.

- PyrB, Asparta (COG0540; Hte carbamoyltransferase, catalytic subunit): BHD05_RS10450 (WP_161886372.1, 318 aa)
- AllB, Dihydroorotase (COG0044; EC 3.5.2.3): BHD05_RS06560 (WP_161885715.1, 445 aa), BHD05_RS10455 (WP_161886373.1, 447 aa), BHD05_RS14675 (WP_161887091.1, 473 aa)
  (S)-dihydroorotate + H2O = N-carbamoyl-L-aspartate + H(+)
- PyrD, Dihydroorotate dehydrogenase (COG0167; EC 1.3.5.2): BHD05_RS11570 (WP_161886570.1, 351 aa)
  (S)-dihydroorotate + a quinone = orotate + a quinol
- PyrE, Orotate phosphoribosyltransferase (COG0461; EC 2.4.2.10): BHD05_RS02870 (WP_161885090.1, 183 aa)
  orotidine 5'-phosphate + diphosphate = orotate + 5-phospho-alpha-D-ribose 1-diphosphate
- PyrF, Orotidine-5'-phosphate decarboxylase (COG0284; EC 4.1.1.23): BHD05_RS10475 (WP_202614195.1, 283 aa)
  orotidine 5'-phosphate + H(+) = UMP + CO2
- Adk, Adenylate kinase (COG0563; EC 2.7.4.3): BHD05_RS04755 (WP_202614293.1, 208 aa)
  AMP + ATP = 2 ADP
- PyrH, Uridylate kinase (COG0528; EC 2.7.4.22): BHD05_RS14420 (WP_161887049.1, 236 aa)
  UMP + ATP = UDP + ADP
- Ndk, Nucleoside diphosphate kinase (COG0105; EC 2.7.4.6): BHD05_RS09010 (WP_161886134.1, 139 aa)
  (1) a ribonucleoside 5'-diphosphate + ATP = a ribonucleoside 5'-triphosphate + ADP. (2) a 2'-deoxyribonucleoside 5'-diphosphate + ATP = a 2'-deoxyribonucleoside 5'-triphosphate + ADP
- PyrG, CTP synthase (UTP-ammonia lyase) (COG0504; EC 6.3.4.2): BHD05_RS12890 (WP_161886785.1, 561 aa)
  UTP + L-glutamine + ATP + H2O = CTP + L-glutamate + ADP + phosphate + 2 H(+)
Not found in this genome: PyrC (COG0418)
